Regulon: SapurV1A.2245s0020 targets
Species: Salix purpurea
Database: PlantRegMap
Method: promoter motif matches that lie in conserved elements or pass the FunTFBS conservation filter

Targets with a functional binding site (FunTFBS) (8):
SapurV1A.0001s2780, SapurV1A.0602s0070, SapurV1A.0729s0180, SapurV1A.0169s0090, SapurV1A.1322s0010, SapurV1A.2003s0070, SapurV1A.0564s0060, SapurV1A.0093s0570

Targets with a motif in a conserved element (77):
SapurV1A.0001s0950, SapurV1A.0001s2330, SapurV1A.0004s0040, SapurV1A.0004s1010, SapurV1A.0005s1360, SapurV1A.0010s0220, SapurV1A.0012s0620, SapurV1A.0017s0900, SapurV1A.0017s0910, SapurV1A.0029s0430, SapurV1A.0034s0570, SapurV1A.0041s0530, SapurV1A.0044s0250, SapurV1A.0045s0770, SapurV1A.0060s0550, SapurV1A.0071s0610, SapurV1A.0078s0420, SapurV1A.0083s0510, SapurV1A.0088s0610, SapurV1A.0123s0100, SapurV1A.0124s0350, SapurV1A.0125s0540, SapurV1A.0128s0430, SapurV1A.0182s0180, SapurV1A.0184s0410,
SapurV1A.0188s0170, SapurV1A.0205s0110, SapurV1A.0205s0230, SapurV1A.0206s0200, SapurV1A.0210s0030, SapurV1A.0215s0240, SapurV1A.0217s0140, SapurV1A.0222s0210, SapurV1A.0224s0160, SapurV1A.0238s0080, SapurV1A.0264s0270, SapurV1A.0352s0250, SapurV1A.0361s0300, SapurV1A.0362s0220, SapurV1A.0365s0110, SapurV1A.0389s0290, SapurV1A.0390s0150, SapurV1A.0445s0130, SapurV1A.0546s0080, SapurV1A.0558s0090, SapurV1A.0575s0100, SapurV1A.0577s0150, SapurV1A.0578s0130, SapurV1A.0619s0130, SapurV1A.0636s0040,
SapurV1A.0729s0190, SapurV1A.0729s0200, SapurV1A.0730s0170, SapurV1A.0746s0010, SapurV1A.0776s0150, SapurV1A.0783s0040, SapurV1A.0783s0050, SapurV1A.0795s0080, SapurV1A.0797s0130, SapurV1A.0801s0010, SapurV1A.0801s0020, SapurV1A.0866s0110, SapurV1A.0878s0020, SapurV1A.0885s0010, SapurV1A.0925s0050, SapurV1A.0973s0110, SapurV1A.1110s0050, SapurV1A.1480s0030, SapurV1A.1553s0020, SapurV1A.1769s0040, SapurV1A.1808s0010, SapurV1A.2155s0020, SapurV1A.2245s0020, SapurV1A.2621s0030, SapurV1A.2648s0020,
SapurV1A.2925s0010, SapurV1A.3637s0010
